Exopolysaccharide biosynthesis - Dyadobacter sandarakinus
KEGG pathway dsn00543
Organism: Dyadobacter sandarakinus (Prokaryotes > Bacteria > Bacteroidota > Dyadobacter)
Derived from the reference map by orthology, which does not show that the pathway is active here.
Only part of this genome's gene assignments is listed here.
Class: Metabolism > Glycan biosynthesis and metabolism

Extracellular polysaccharides or exopolysaccharides (EPS) are diverse macromolecules synthesized by microorganisms and secreted into the surrounding environment. Major parts of biofilms for bacterial communities are formed by exopolysaccharides, such as colonic acid, alginate, Psl polysaccharide, poly-N-acetyl-glucosamine and vibrio polysaccharide. Other examples of EPSs include amylovoran and stewartan in plant-pathogenic bacteria, as well as industrially used xanthan.

Genes
  HWI92_01220: serine acetyltransferase [K00640; EC 2.3.1.30]
  wcaF (HWI92_01260): putative colanic acid biosynthesis acetyltransferase WcaF [K03818; EC 2.3.1.-]
